One subsystem of AGORA2 Parabacteroides distasonis ERR1022415, a genome-scale metabolic model of Parabacteroides distasonis ERR1022415, version 2.01: 15 reactions and 11 genes.
Reactions are grouped by the subsystem they have in other AGORA2 strains.

reaction | equation | compartment | EC | gene rule | PMID
L-aspartate oxidase | L-aspartate + Water + O2 → Hydrogen peroxide + Ammonium + Oxaloacetate | cytoplasm | 1.4.3.16 | ERR1022415.contigs.RAST.CDS.1763 | -
L-aspartate oxidase | L-aspartate + Fumarate → proton + Iminoaspartate + Succinate | cytoplasm | 1.4.3.16 | - | -
quinolinate synthase | Dihydroxyacetone phosphate + Iminoaspartate → 2 Water + hydrogenphosphate + quinolinate(2-) | cytoplasm | 4.1.99.- | ERR1022415.contigs.RAST.CDS.1784 | -
Nicotinate-Nucleotide Diphosphorylase (Carboxylating) | 2 proton + 5-Phospho-alpha-D-ribose 1-diphosphate + quinolinate(2-) → Carbon dioxide + Nicotinate D-ribonucleotide + Diphosphate | cytoplasm | 2.4.2.19 | ERR1022415.contigs.RAST.CDS.178 | -
Nicotinate-Nucleotide Adenylyltransferase | ATP + proton + Nicotinate D-ribonucleotide → Deamino-NAD+ + Diphosphate | cytoplasm | 2.7.7.1, 2.7.7.18 | ERR1022415.contigs.RAST.CDS.2119 | -
NAD synthase (nh3) | ATP + Deamino-NAD+ + Ammonium → AMP + proton + Nicotinamide adenine dinucleotide + Diphosphate | cytoplasm | 6.3.1.5, 6.3.5.1 | ERR1022415.contigs.RAST.CDS.1661 | -
NAD Synthase (Glutamine-Hydrolysing) | ATP + Deamino-NAD+ + L-glutamine + Water → AMP + L-glutamate + proton + Nicotinamide adenine dinucleotide + Diphosphate | cytoplasm | 6.3.5.1 | ERR1022415.contigs.RAST.CDS.1661 | -
Nicotinate-nucleotide dimethylbenzimidazole phosphoribosyltransferase | 5,6-Dimethylbenzimidazole + Nicotinate D-ribonucleotide → N1-(5-Phospho-alpha-D-ribosyl)-5,6-dimethylbenzimidazole + proton + Nicotinate | cytoplasm | 2.4.2.21 | ERR1022415.contigs.RAST.CDS.2978 | -
NAPRTase | proton + Nicotinate + 5-Phospho-alpha-D-ribose 1-diphosphate → Nicotinate D-ribonucleotide + Diphosphate | cytoplasm | 2.4.2.11 | - | -
Nicotinate D-Ribonucleotide Phosphohydrolase | Water + Nicotinate D-ribonucleotide → Nicotinate D-ribonucleoside + hydrogenphosphate | cytoplasm | 3.1.3.-, 3.1.3.5 | ERR1022415.contigs.RAST.CDS.4093 or ERR1022415.contigs.RAST.CDS.4369 | -
nucleotide phosphatase | proton + Nicotinate + alpha-D-Ribose 1-phosphate ⇌ Nicotinate D-ribonucleoside + hydrogenphosphate | cytoplasm | 2.4.2.1 | ERR1022415.contigs.RAST.CDS.745 or ERR1022415.contigs.RAST.CDS.363 | -
L-aspartate oxidase | L-aspartate + O2 → Hydrogen peroxide + proton + Iminoaspartate | cytoplasm | 1.4.3.16 | ERR1022415.contigs.RAST.CDS.1763 | -
NAD Kinase | ATP + Nicotinamide adenine dinucleotide → ADP + proton + Nicotinamide adenine dinucleotide phosphate | cytoplasm | 2.7.1.23 | ERR1022415.contigs.RAST.CDS.3906 | -
NAD kinase (dTTP) | dTTP + Nicotinamide adenine dinucleotide → dTDP + proton + Nicotinamide adenine dinucleotide phosphate | cytoplasm | 2.7.1.23 | ERR1022415.contigs.RAST.CDS.3906 | -
Purine-Nucleoside Phosphorylase | hydrogenphosphate + N-Ribosylnicotinamide ⇌ proton + Nicotinamide + alpha-D-Ribose 1-phosphate | cytoplasm | 2.4.2.-, 2.4.2.1 | ERR1022415.contigs.RAST.CDS.745 or ERR1022415.contigs.RAST.CDS.363 | -

Subsystem: NAD metabolism